Pathway: Lysosome - Varroa jacobsoni
KEGG pathway vja04142
Organism: Varroa jacobsoni (Eukaryotes > Animals > other Arthropods > Chelicerates)
Genes are placed on KEGG's reference pathway by orthology. The organism may not use every step.
Class: Cellular Processes > Transport and catabolism

Lysosomes are membrane-delimited organelles in animal cells serving as the cell's main digestive compartment to which all sorts of macromolecules are delivered for degradation. They contain more than 40 hydrolases in an acidic environment (pH of about 5). After synthesis in the ER, lysosomal enzymes are decorated with mannose-6-phosphate residues, which are recognized by mannose-6-phosphate receptors in the trans-Golgi network. They are packaged into clathrin-coated vesicles and are transported to late endosomes. Substances for digestion are acquired by the lysosomes via a series of processes including endocytosis, phagocytosis, and autophagy.

## Genes
Vha100-1 (111270508): V-type proton ATPase 116 kDa subunit a-like isoform X1 [K02154]
111261841: V-type proton ATPase 116 kDa subunit a-like isoform X1 [K02154]
111262462: V-type proton ATPase 116 kDa subunit a-like isoform X1 [K02154]
VhaAC39-1 (111260458): V-type proton ATPase subunit d-like [K02146]
VhaSFD (111266824): V-type proton ATPase subunit H-like isoform X1 [K02144]
111264770: uncharacterized protein LOC111264770 [K03662]
111268676: V-type proton ATPase 16 kDa proteolipid subunit-like [K02155]
111258567: V-type proton ATPase 16 kDa proteolipid subunit-like [K02155]
111262903: V-type proton ATPase 21 kDa proteolipid subunit-like [K03661]
Rbcn-3A (111266119): dmX-like protein 2 isoform X1 [K24155]
Rbcn-3B (111264115): WD repeat-containing protein 7-like [K24738]
111272126: oxidation resistance protein 1-like [K25442]
cathD (111259609): cathepsin D-like [K01379; EC 3.4.23.5]
111263297: zingipain-2-like [K01366; EC 3.4.22.16]
111268942: cathepsin L1-like isoform X1 [K01365; EC 3.4.22.15]
111269547: cathepsin L1-like [K01365; EC 3.4.22.15]
111269548: cathepsin L1-like isoform X1 [K01365; EC 3.4.22.15]
111270395: cathepsin L1-like [K01365; EC 3.4.22.15]
111263218: cathepsin L1-like [K01365; EC 3.4.22.15]
111263801: cathepsin L1-like [K01365; EC 3.4.22.15]
111270853: cathepsin O-like isoform X1 [K01374; EC 3.4.22.42]
Ect3 (111260075): beta-galactosidase-like [K12309; EC 3.2.1.23]
111261696: lysosomal alpha-glucosidase-like isoform X1 [K12316; EC 3.2.1.20]
111262221: lysosomal alpha-glucosidase-like [K12316; EC 3.2.1.20]
111263420: sucrase-isomaltase, intestinal-like [K12316; EC 3.2.1.20]
111260813: putative glucosylceramidase 3 [K01201; EC 3.2.1.45]
111266613: alpha-N-acetylgalactosaminidase-like isoform X1 [K01204; EC 3.2.1.49]
111273165: beta-glucuronidase-like isoform X1 [K01195; EC 3.2.1.31]
111268541: alpha-L-fucosidase-like [K01206; EC 3.2.1.51]
111262498: alpha-L-fucosidase-like [K01206; EC 3.2.1.51]
111263267: beta-hexosaminidase subunit beta-like [K12373; EC 3.2.1.52]
111272378: beta-hexosaminidase subunit beta-like [K12373; EC 3.2.1.52]
beta-Man (111260440): beta-mannosidase-like isoform X1 [K01192; EC 3.2.1.25]
111263713: lysosomal alpha-mannosidase-like [K12311; EC 3.2.1.24]
111273848: lysosomal alpha-mannosidase-like isoform X1 [K12311; EC 3.2.1.24]
111272214: arylsulfatase B-like isoform X1 [K01135; EC 3.1.6.12]
111263271: arylsulfatase B-like isoform X1 [K01135; EC 3.1.6.12]
111263711: arylsulfatase B-like isoform X1 [K01135; EC 3.1.6.12]
111259642: gastric triacylglycerol lipase-like [K01052; EC 3.1.1.13]
111262878: lipase 3-like [K01052; EC 3.1.1.13]
111265894: lysosomal acid lipase/cholesteryl ester hydrolase-like isoform X1 [K01052; EC 3.1.1.13]
111259793: deoxyribonuclease-2-alpha-like isoform X1 [K01158; EC 3.1.22.1]
111267697: deoxyribonuclease-2-like isoform X1 [K01158; EC 3.1.22.1]
111268622: lysosomal acid phosphatase-like isoform X1 [K14410; EC 3.1.3.2]
111261845: uncharacterized protein LOC111261845 isoform X1 [K14410; EC 3.1.3.2]
111262263: prostatic acid phosphatase-like isoform X1 [K14410; EC 3.1.3.2]
111261716: tartrate-resistant acid phosphatase type 5-like isoform X1 [K14379; EC 3.1.3.2]
111269307: sphingomyelin phosphodiesterase-like isoform X1 [K12350; EC 3.1.4.12]
111271045: sphingomyelin phosphodiesterase-like [K12350; EC 3.1.4.12]
111261927: sphingomyelin phosphodiesterase-like [K12350; EC 3.1.4.12]
111271161: sphingomyelin phosphodiesterase-like [K12350; EC 3.1.4.12]
111263619: sphingomyelin phosphodiesterase-like isoform X1 [K12350; EC 3.1.4.12]
111258634: acid ceramidase-like [K12348; EC 3.5.1.23]
111261264: N(4)-(beta-N-acetylglucosaminyl)-L-asparaginase- like [K01444; EC 3.5.1.26]
111268162: ganglioside GM2 activator-like isoform X1 [K12383]
111260637: ganglioside GM2 activator-like [K12383]
111271469: uncharacterized protein LOC111271469 [K12383]
111259151: palmitoyl-protein thioesterase 1-like [K01074; EC 3.1.2.22]
111273113: macrosialin-like isoform X1 [K06562]
111263529: leukocyte surface antigen CD53-like isoform X1 [K06497]
111273148: CD63 antigen-like [K06497]
111266624: leukocyte surface antigen CD53-like [K06497]
111266635: leukocyte surface antigen CD53-like [K06497]
111268135: lysosome membrane protein 2-like isoform X1 [K12384]
111262087: lysosome membrane protein 2-like isoform X1 [K12384]
111263193: Niemann-Pick C1 protein-like [K12385]
Npc2e (111269992): mite group 2 allergen Der f 2-like [K13443]
111270432: uncharacterized protein LOC111270432 isoform X1 [K13443]
111261854: epididymal secretory protein E1-like [K13443]
111262189: epididymal secretory protein E1-like [K13443]
111262440: epididymal secretory protein E1-like [K13443]
111259387: uncharacterized transporter slc-17.2-like [K12301]
111259391: sialin-like isoform X1 [K12301]
111269846: sialin-like [K12301]
111270040: sialin-like isoform X1 [K12301]
111270873: putative inorganic phosphate cotransporter [K12301]
111266407: sialin-like [K12301]
Mvl (111263974): natural resistance-associated macrophage protein 2-like isoform X1 [K21398]
111263110: uncharacterized protein LOC111263110 [K12387]
Cln3 (111266493): battenin-like isoform X1 [K12389]
111273329: sulfatase-modifying factor 1-like isoform X1 [K13444; EC 1.8.3.7]
Lerp (111266080): cation-independent mannose-6-phosphate receptor-like [K06564]
111270324: uncharacterized protein LOC111270324 [K10089]
Clc (111260802): clathrin light chain-like isoform X1 [K04644]
111263304: uncharacterized protein LOC111263304 [K04644]
Chc (111264830): clathrin heavy chain 1-like [K04646]
AP-1gamma (111264707): AP-1 complex subunit gamma-1-like [K12391]
AP-1mu (111266451): AP-1 complex subunit mu-1-like isoform X1 [K12393]
AP-1sigma (111269733): AP-1 complex subunit sigma-2-like isoform X1 [K12394]
111273362: AP-1 complex subunit sigma-2-like [K12394]
g (111265655): AP-3 complex subunit delta-1-like isoform X1 [K12396]
rb (111265400): AP-3 complex subunit beta-2-like isoform X1 [K12397]
cm (111260012): AP-3 complex subunit mu-1-like isoform X1 [K12398]
or (111258782): AP-3 complex subunit sigma-2-like [K12399]
Gga (111271017): ADP-ribosylation factor-binding protein GGA3-like [K12404]
111263428: lipopolysaccharide-induced tumor necrosis factor-alpha factor-like [K19363]
111265407: lipopolysaccharide-induced tumor necrosis factor-alpha factor homolog [K19363]
